L-arginine degradation via ADI pathway in Streptomyces violaceus subsp. violarus

Class: Amino-acid degradation. Proteins placed by automatic annotation (unreviewed entries).

Sub-pathway: carbamoyl phosphate from L-arginine
Step 1 of 2: arginine deiminase (EC 3.5.3.6). Genes: arcA (FHS41_001841, A0A7W4ZMQ9)
  L-arginine + H2O = L-citrulline + NH4(+) [RHEA:19597]
